# Corynebacterium singulare IBS B52218

Carbohydrate-active enzymes of this genome, by CAZy family (locus or protein name [GenBank protein]).
Taxonomy ID: 161899
Lineage: cellular organisms; Bacteria; Bacillati; Actinomycetota; Actinomycetes; Mycobacteriales; Corynebacteriaceae; Corynebacterium
Glycoside Hydrolases (GH) in 15 proteins; GlycosylTransferases (GT) in 30 proteins; Carbohydrate Esterases (CE) in 6 proteins; Carbohydrate-Binding Modules (CBM) in 2 proteins

GH3 (1): CSING_12235 [AJI79939.1]
GH13 (3): CSING_05925 (fragment) [AJI78720.1]; CSING_03100 (TreS) [AJI78170.1]; CSING_05940 (GlgE) [AJI78723.1]
GH25 (1): CSING_05985 [AJI78732.1]
GH32 (2): CSING_05485 [AJI78635.1]; CSING_02320 (ScrB) [AJI78018.1]
GH76 (1): CSING_11935 [AJI79882.1]
GH77 (1): CSING_10065 (MalQ) [AJI79525.1]
GH183 (1): CSING_07510 [AJI79029.1]
GHnc (3): CSING_04270 (RpfA) [AJI78396.1]; CSING_04965 [AJI78533.1]; CSING_04350 [AJI78412.1]
GT1 (1): CSING_01160 (Irp2M) (fragment) [AJI77794.1]
GT2 (6): CSING_09875 [AJI79488.1]; CSING_09840 [AJI79481.1]; CSING_07020 (Ppm1) [AJI78935.1]; CSING_12365 (Glft2) [AJI79965.1]; CSING_03665 (WbbL) [AJI78280.1]; CSING_00505 (Glft1) [AJI77670.1]
GT4 (8): CSING_04820 (SqdX) [AJI78505.1]; CSING_09885 [AJI79490.1]; CSING_01940 (MgtA) [AJI77946.1]; CSING_01650 (MshA) [AJI77888.1]; CSING_05490 (GlgA) [AJI78636.1]; CSING_12270 [AJI79946.1]; CSING_09190 (PimB) [AJI79356.1]; CSING_07790 (PimA) [AJI79084.1]
GT4+GT4 (1): CSING_09855 [AJI79484.1]
GT20 (1): CSING_11380 (OtsA) [AJI79771.1]
GT28 (1): CSING_09075 (MurG) [AJI79334.1]
GT35 (1): CSING_08740 (PygB) [AJI79267.1]
GT39 (1): CSING_04705 (PmT) [AJI78482.1]
GT51 (2): CSING_01070 (Pbp1B) [AJI77776.1]; CSING_12765 (Pona1) [AJI80040.1]
GT53 (1): CSING_00460 (EmbC) [AJI77661.1]
GT81 (1): CSING_05465 [AJI78631.1]
GT85 (1): CSING_00465 (AftA) [AJI77662.1]
GT87 (2): CSING_09175 (fragment) [AJI79353.1]; CSING_11780 [AJI79851.1]
GT89 (1): CSING_12350 [AJI79962.1]
GT119 (2): CSING_09080 (FtsW) [AJI79335.1]; CSING_00165 (RodA) [AJI77603.1]
CE1 (2): CSING_12340 (Csp1) [AJI79960.1]; CSING_12345 (CmtB) [AJI79961.1]
CE4 (1): CSING_00065 [AJI77584.1]
CE9 (1): CSING_01420 (NagA) [AJI77844.1]
CE14 (2): CSING_05390 (MshB) [AJI78616.1]; CSING_05090 (McA) [AJI78557.1]
CBM48+GH13 (2): CSING_08845 (GlgX) [AJI79288.1]; CSING_05935 (GlgB) [AJI78722.1]